Pantothenate/CoA biosynthesis in Chimaeribacter arupi DSM 115072

Genome GCF_030582835.1 (Gammaproteobacteria); 9 of 13 orthologous groups present.

- PanB, Ketopantoate hydroxymethyltransferase (COG0413; EC 2.1.2.11): P0E69_RS16420 (WP_072928904.1, 264 aa)
  (6R)-5,10-methylene-5,6,7,8-tetrahydrofolate + 3-methyl-2-oxobutanoate + H2O = 2-dehydropantoate + (6S)-5,6,7,8-tetrahydrofolate
- PanE, Ketopantoate reductase (COG1893; EC 1.1.1.169): P0E69_RS15130 (WP_072926527.1, 303 aa)
  (R)-pantoate + NADP(+) = 2-dehydropantoate + NADPH + H(+)
- PanD, Aspartate 1-decarboxylase (COG0853; EC 4.1.1.11): P0E69_RS16430 (WP_101835541.1, 126 aa)
  L-aspartate + H(+) = beta-alanine + CO2
- GadA, Aspartate 1-decarboxylase (COG0076; EC 4.1.1.11): P0E69_RS09250 (WP_304483414.1, 515 aa), P0E69_RS22725 (WP_304483970.1, 490 aa)
  L-aspartate + H(+) = beta-alanine + CO2
- PanC, Pantothenate synthetase (pantoate--beta-alanine ligase, AMP-forming) (COG0414; EC 6.3.2.1): P0E69_RS16425 (WP_072928902.1, 284 aa)
  (R)-pantoate + beta-alanine + ATP = (R)-pantothenate + AMP + diphosphate + H(+)
- CoaA, Pantothenate kinase (COG1072; EC 2.7.1.33): P0E69_RS18530 (WP_072933839.1, 316 aa)
  (R)-pantothenate + ATP = (R)-4'-phosphopantothenate + ADP + H(+)
- CoaBC, Phosphopantothenoylcysteine synthetase (COG0452; EC 4.1.1.36;EC 6.3.2.5): P0E69_RS19565 (WP_101829153.1, 407 aa)
  N-[(R)-4-phosphopantothenoyl]-L-cysteine + H(+) = (R)-4'-phosphopantetheine + CO2; (R)-4'-phosphopantothenate + L-cysteine + CTP = N-[(R)-4-phosphopantothenoyl]-L-cysteine + CMP + diphosphate + H(+)
- CoaD, Phosphopantetheine adenylyltransferase (COG0669; EC 2.7.7.3): P0E69_RS19540 (WP_072931518.1, 159 aa)
  (R)-4'-phosphopantetheine + ATP + H(+) = 3'-dephospho-CoA + diphosphate
- CoaE, Dephospho-CoA kinase (COG0237; EC 2.7.1.24): P0E69_RS16550 (WP_072929091.1, 203 aa)
  3'-dephospho-CoA + ATP = ADP + CoA + H(+)
Not found in this genome: aPPS (COG1701), PanK (COG5146), PoK (COG1829), CAB4 (COG1019)
